palmitate biosynthesis III

Organism: Kalanchoe laxiflora
Source: KlaxifloraCyc enzyme list, placed on PMN pathways by enzyme name (computationally predicted pathway/genome database)

Identifier: PWY-8279
Pathway class: Palmitate Biosynthesis
Linked pathways: an acetoacetyl-[acp] -> fatty acid biosynthesis initiation I
Evidence in the reference record: computational

Reactions in order:
1. an acetoacetyl-[acp] + NADPH + H+ => a (3R)-3-hydroxybutanoyl-[acp] + NADP+ (EC 1.1.1.100; RXN-9514)
   no enzyme is linked to this step in the database
2. a (3R)-3-hydroxybutanoyl-[acp] => H2O + a (2E)-but-2-enoyl-[acp] (EC 4.2.1.59; 4.2.1.58-RXN)
   no enzyme is linked to this step in the database
3. a (2E)-but-2-enoyl-[acp] + NADPH + H+ => a butanoyl-[acp] + NADP+ (EC 1.3.1.39, 1.3.1.10; RXN-9515)
   no enzyme is linked to this step in the database
4. a butanoyl-[acp] + a malonyl-[acp] + H+ => a 3-oxohexanoyl-[acp] + CO2 + a soluble [acyl-carrier protein] (EC 2.3.1.179, 2.3.1.41; RXN-9516)
   no enzyme is linked to this step in the database
5. a 3-oxohexanoyl-[acp] + NADPH + H+ => a (3R)-3-hydroxyhexanoyl-[acp] + NADP+ (EC 1.1.1.100; RXN-9518)
   no enzyme is linked to this step in the database
6. a (3R)-3-hydroxyhexanoyl-[acp] => a (2E)-hex-2-enoyl-[acp] + H2O (EC 4.2.1.59; RXN-9520)
   no enzyme is linked to this step in the database
7. a (2E)-hex-2-enoyl-[acp] + NADPH + H+ => a hexanoyl-[acp] + NADP+ (EC 1.3.1.39, 1.3.1.10; RXN-9521)
   no enzyme is linked to this step in the database
8. a hexanoyl-[acp] + a malonyl-[acp] + H+ => a 3-oxooctanoyl-[acp] + CO2 + a soluble [acyl-carrier protein] (EC 2.3.1.179, 2.3.1.41; RXN-9523)
   no enzyme is linked to this step in the database
9. a 3-oxooctanoyl-[acp] + NADPH + H+ => a (3R)-3-hydroxyoctanoyl-[acp] + NADP+ (EC 1.1.1.100; RXN-9524)
   no enzyme is linked to this step in the database
10. a (3R)-3-hydroxyoctanoyl-[acp] => a (2E)-oct-2-enoyl-[acp] + H2O (EC 4.2.1.59; 4.2.1.59-RXN)
   no enzyme is linked to this step in the database
11. a (2E)-oct-2-enoyl-[acp] + NADPH + H+ => an octanoyl-[acp] + NADP+ (EC 1.3.1.39, 1.3.1.10; RXN-9526)
   no enzyme is linked to this step in the database
12. an octanoyl-[acp] + a malonyl-[acp] + H+ => a 3-oxodecanoyl-[acp] + CO2 + a soluble [acyl-carrier protein] (EC 2.3.1.179, 2.3.1.41; RXN-9527)
   no enzyme is linked to this step in the database
13. a 3-oxodecanoyl-[acp] + NADPH + H+ => a (3R)-3-hydroxydecanoyl-[acp] + NADP+ (EC 1.1.1.100; RXN-9528)
   no enzyme is linked to this step in the database
14. a (3R)-3-hydroxydecanoyl-[acp] => a (2E)-dec-2-enoyl-[acp] + H2O (EC 4.2.1.59; RXN-9655)
   no enzyme is linked to this step in the database
15. a (2E)-dec-2-enoyl-[acp] + NADPH + H+ => a decanoyl-[acp] + NADP+ (EC 1.3.1.104, 1.3.1.10, 1.3.1.39; RXN-9530)
   no enzyme is linked to this step in the database
16. a decanoyl-[acp] + a malonyl-[acp] + H+ => a 3-oxododecanoyl-[acp] + CO2 + a soluble [acyl-carrier protein] (EC 2.3.1.179, 2.3.1.41; RXN-9531)
   no enzyme is linked to this step in the database
17. a 3-oxododecanoyl-[acp] + NADPH + H+ => a (3R)-3-hydroxydodecanoyl-[acp] + NADP+ (EC 1.1.1.100; RXN-9532)
   no enzyme is linked to this step in the database
18. a (3R)-3-hydroxydodecanoyl-[acp] => a (2E)-dodec-2-enoyl-[acp] + H2O (EC 4.2.1.59; RXN-9533)
   no enzyme is linked to this step in the database
19. a (2E)-dodec-2-enoyl-[acp] + NADPH + H+ => a dodecanoyl-[acp] + NADP+ (EC 1.3.1.104, 1.3.1.10, 1.3.1.39; RXN-9534)
   no enzyme is linked to this step in the database
20. a dodecanoyl-[acp] + a malonyl-[acp] + H+ => a 3-oxotetradecanoyl-[acp] + CO2 + a soluble [acyl-carrier protein] (EC 2.3.1.41, 2.3.1.179; RXN-9535)
   no enzyme is linked to this step in the database
21. a 3-oxotetradecanoyl-[acp] + NADPH + H+ => a (3R)-3-hydroxytetradecanoyl-[acp] + NADP+ (EC 1.1.1.100; RXN-9536)
   no enzyme is linked to this step in the database
22. a (3R)-3-hydroxytetradecanoyl-[acp] => a (2E)-tetradec-2-enoyl-[acp] + H2O (EC 4.2.1.59; RXN-9537)
   no enzyme is linked to this step in the database
23. a (2E)-tetradec-2-enoyl-[acp] + NADPH + H+ => a myristoyl-[acp] + NADP+ (EC 1.3.1.104, 1.3.1.10, 1.3.1.39; RXN-9538)
   no enzyme is linked to this step in the database
24. a myristoyl-[acp] + a malonyl-[acp] + H+ => a 3-oxohexadecanoyl-[acp] + CO2 + a soluble [acyl-carrier protein] (EC 2.3.1.179, 2.3.1.41; RXN-9539)
   no enzyme is linked to this step in the database
25. a 3-oxohexadecanoyl-[acp] + NADPH + H+ => a (3R)-3-hydroxyhexadecanoyl-[acp] + NADP+ (EC 1.1.1.100; RXN-9540)
   no enzyme is linked to this step in the database
26. a (3R)-3-hydroxyhexadecanoyl-[acp] => H2O + a (2E)-hexadec-2-enoyl-[acp] (EC 4.2.1.59; 4.2.1.61-RXN)
   no enzyme is linked to this step in the database
27. a (2E)-hexadec-2-enoyl-[acp] + NADPH + H+ => a palmitoyl-[acp] + NADP+ (EC 1.3.1.104, 1.3.1.10, 1.3.1.39; RXN-9542)
   no enzyme is linked to this step in the database
28. a palmitoyl-[acp] + H2O => palmitate + a soluble [acyl-carrier protein] + H+ (EC 3.1.2.14; RXN-9549)
   no enzyme is linked to this step in the database
29. palmitate + coenzyme A + ATP => palmitoyl-CoA + diphosphate + AMP (EC 6.2.1.3; RXN-9623)
   enzyme: palmitate-CoA ligase, encoded by Kalax.0814s0012, Kalax.0116s0015, Kalax.0418s0032, Kalax.0841s0001, Kalax.0022s0101, Kalax.0175s0016, Kalax.0470s0035, Kalax.0537s0001, Kalax.0046s0097, Kalax.0296s0044, Kalax.0503s0015, Kalax.0038s0077, Kalax.0056s0030, Kalax.0056s0160, Kalax.0618s0011, Kalax.0009s0270, Kalax.0358s0022, Kalax.0604s0012, Kalax.0397s0009, Kalax.0108s0058, Kalax.0097s0077, Kalax.0196s0047, Kalax.0068s0077, Kalax.0285s0031, Kalax.0770s0002, Kalax.0252s0012, Kalax.0982s0004, Kalax.0071s0014

Genes (28): Kalax.0814s0012, Kalax.0116s0015, Kalax.0418s0032, Kalax.0841s0001, Kalax.0022s0101, Kalax.0175s0016, Kalax.0470s0035, Kalax.0537s0001, Kalax.0046s0097, Kalax.0296s0044, Kalax.0503s0015, Kalax.0038s0077, Kalax.0056s0030, Kalax.0056s0160, Kalax.0618s0011, Kalax.0009s0270, Kalax.0358s0022, Kalax.0604s0012, Kalax.0397s0009, Kalax.0108s0058, Kalax.0097s0077, Kalax.0196s0047, Kalax.0068s0077, Kalax.0285s0031, Kalax.0770s0002, Kalax.0252s0012, Kalax.0982s0004, Kalax.0071s0014
